Organism: Anaeromicropila herbilytica. Proteins placed by automatic annotation (unreviewed entries).

Sub-pathway: S-adenosyl-L-methionine from L-methionine
Step 1 of 1: methionine adenosyltransferase (EC 2.5.1.6). Genes: metK (bsdtb5_00550, A0A7R7EHE8)
  L-methionine + ATP + H2O = S-adenosyl-L-methionine + phosphate + diphosphate [RHEA:21080]

Pathway: S-adenosyl-L-methionine biosynthesis (amino-acid biosynthesis) in Anaeromicropila herbilytica.
